Organism: Rubricella aquisinus. Proteins placed by automatic annotation (unreviewed entries).

Member: phosphogluconate dehydratase (EC 4.2.1.12). Genes: edd (FHS89_000921, A0A840WZ10)
  6-phospho-D-gluconate = 2-dehydro-3-deoxy-6-phospho-D-gluconate + H2O [RHEA:17277]

Pathway: Entner-Doudoroff pathway (carbohydrate metabolism) in Rubricella aquisinus.
